Pathway: Peroxisome - Candidatus Saccharimonas aalborgensis
KEGG pathway saal04146
Organism: Candidatus Saccharimonas aalborgensis (Prokaryotes > Bacteria > Bacteria incertae sedis > Saccharimonas)
Derived from the reference map by orthology, which does not show that the pathway is active here.
Class: Cellular Processes > Transport and catabolism

Genes:
  sodA (L336_0671): Superoxide dismutase [Mn] [K04564; EC 1.15.1.1]
